Organism: Allopusillimonas soli. Proteins placed by automatic annotation (unreviewed entries).

Member: glucosamine-1-phosphate N-acetyltransferase (EC 2.3.1.157); UDP-N-acetylglucosamine diphosphorylase (EC 2.7.7.23). Genes: glmU (H0A68_10675, A0A853FBK2)
  alpha-D-glucosamine 1-phosphate + acetyl-CoA = N-acetyl-alpha-D-glucosamine 1-phosphate + CoA + H(+) [RHEA:13725]
  N-acetyl-alpha-D-glucosamine 1-phosphate + UTP + H(+) = UDP-N-acetyl-alpha-D-glucosamine + diphosphate [RHEA:13509]
Member: UDP-3-O-(3-hydroxymyristoyl)glucosamine N-acyltransferase (EC 2.3.1.191). Genes: lpxD (H0A68_07370, A0A853F9T1)
  a UDP-3-O-[(3R)-3-hydroxyacyl]-alpha-D-glucosamine + a (3R)-hydroxyacyl-[ACP] = a UDP-2-N,3-O-bis[(3R)-3-hydroxyacyl]-alpha-D-glucosamine + holo-[ACP] + H(+) [RHEA:53836]
Member: lipid-A-disaccharide synthase (EC 2.4.1.182). Genes: lpxB (H0A68_07385, A0A853FAQ1)
  a lipid X + a UDP-2-N,3-O-bis[(3R)-3-hydroxyacyl]-alpha-D-glucosamine = a lipid A disaccharide + UDP + H(+) [RHEA:67828]

Pathway: LPS lipid A biosynthesis (bacterial outer membrane biogenesis) in Allopusillimonas soli.
